# Fructose and mannose metabolism - Podospora anserina
KEGG pathway pan00051
Organism: Podospora anserina (Eukaryotes > Fungi > Ascomycetes > Sordariomycetes)
Derived from the reference map by orthology, which does not show that the pathway is active here.
Class: Metabolism > Carbohydrate metabolism

GDP-Man biosynthesis, Man => GDP-Man (module M01015, complete in this genome):
(1) D-Mannose => D-Mannose 6-phosphate. ATP + D-Mannose <=> ADP + D-Mannose 6-phosphate (R01326, EC 2.7.1.1). Catalysed by hexokinase: PODANSg3980, PODANSg09944.
(2) D-Mannose 6-phosphate <=> D-Mannose 1-phosphate (R01818, EC 5.4.2.8). Catalysed by phosphomannomutase: PODANSg10015.
(3) D-Mannose 1-phosphate => GDP-mannose. GTP + D-Mannose 1-phosphate <=> Diphosphate + GDP-mannose (R00885, EC 2.7.7.13). Catalysed by mannose-1-phosphate guanylyltransferase: PODANSg3088, PODANSg3357.

Further reactions:
D-Fructose 6-phosphate <=> D-Mannose 6-phosphate. D-Mannose 6-phosphate <=> D-Fructose 6-phosphate (R00772, EC 5.3.1.8). Catalysed by mannose-6-phosphate isomerase: PODANSg236, PODANSg1213.
D-Fructose => D-Fructose 6-phosphate. ATP + D-Fructose <=> ADP + D-Fructose 6-phosphate (R00760, EC 2.7.1.1). Catalysed by hexokinase: PODANSg3980, PODANSg09944.
D-Fructose 6-phosphate => D-Fructose 1,6-bisphosphate. ATP + D-Fructose 6-phosphate <=> ADP + D-Fructose 1,6-bisphosphate (R00756, EC 2.7.1.11). Catalysed by 6-phosphofructokinase 1: PODANSg3960.
D-Fructose 1,6-bisphosphate => D-Fructose 6-phosphate. D-Fructose 1,6-bisphosphate + H2O <=> D-Fructose 6-phosphate + Orthophosphate (R00762, EC 3.1.3.11). Catalysed by fructose-1,6-bisphosphatase I: PODANSg2916.
D-Fructose 1,6-bisphosphate <=> D-Glyceraldehyde 3-phosphate. D-Fructose 1,6-bisphosphate <=> Glycerone phosphate + D-Glyceraldehyde 3-phosphate (R01068, EC 4.1.2.13). Catalysed by fructose-bisphosphate aldolase, class II: PODANSg126, PODANSg7446.
D-Glyceraldehyde 3-phosphate <=> Glycerone phosphate (R01015, EC 5.3.1.1). Catalysed by triosephosphate isomerase (TIM): PODANSg5177.
D-Fructose 6-phosphate => beta-D-Fructose 2,6-bisphosphate. ATP + D-Fructose 6-phosphate <=> ADP + beta-D-Fructose 2,6-bisphosphate (R13202, EC 2.7.1.105). Catalysed by 6-phosphofructo-2-kinase: PODANSg6500.
beta-D-Fructose 2,6-bisphosphate => D-Fructose 6-phosphate. beta-D-Fructose 2,6-bisphosphate + H2O <=> D-Fructose 6-phosphate + Orthophosphate (R00763, EC 3.1.3.46). Catalysed by 6-phosphofructo-2-kinase / fructose-2,6-biphosphatase 2: PODANSg501; 6-phosphofructo-2-kinase / fructose-2,6-biphosphatase 4: PODANSg8915.
D-Fructose => D-Fructose 1-phosphate. ATP + D-Fructose <=> ADP + D-Fructose 1-phosphate (R00866, EC 2.7.1.3). Catalysed by ketohexokinase: PODANSg8149.
D-Fructose 1-phosphate <=> Glycerone phosphate + D-Glyceraldehyde (R02568, EC 4.1.2.13). Catalysed by fructose-bisphosphate aldolase, class II: PODANSg126, PODANSg7446.
D-Glyceraldehyde => D-Glyceraldehyde 3-phosphate. ATP + D-Glyceraldehyde <=> ADP + D-Glyceraldehyde 3-phosphate (R01059, EC 2.7.1.28). Catalysed by triose/dihydroxyacetone kinase / FAD-AMP lyase (cyclizing): PODANSg7445, PODANSg9015.
1,4-beta-D-Mannan => D-Mannose. 1,4-beta-D-Mannan + (n-1) H2O <=> n D-Mannose (R01332, EC 3.2.1.78). Catalysed by mannan endo-1,4-beta-mannosidase: PODANSg1146; mannan endo-1,4-beta-mannosidase: PODANSg580, PODANSg7509.
GDP-mannose => 2-(alpha-D-Mannosyl)-3-phosphoglycerate. GDP-mannose + 3-Phospho-D-glycerate <=> GDP + 2-(alpha-D-Mannosyl)-3-phosphoglycerate (R05768, EC 2.4.1.217). Catalysed by mannosyl-3-phosphoglycerate synthase: PODANSg2537.
L-Rhamnofuranose => L-Rhamnono-1,4-lactone. L-Rhamnofuranose + NAD+ <=> L-Rhamnono-1,4-lactone + NADH + H+ (R03942, EC 1.1.1.173). Catalysed by L-rhamnose 1-dehydrogenase: PODANSg706.
L-Rhamnono-1,4-lactone => L-Rhamnonate. L-Rhamnono-1,4-lactone + H2O <=> L-Rhamnonate (R03772, EC 3.1.1.65). Catalysed by L-rhamnono-1,4-lactonase: PODANSg7900.
L-Rhamnonate => 2-Dehydro-3-deoxy-L-rhamnonate. L-Rhamnonate <=> 2-Dehydro-3-deoxy-L-rhamnonate + H2O (R03774, EC 4.2.1.90). Catalysed by L-rhamnonate dehydratase: PODANSg707.
2-Dehydro-3-deoxy-L-rhamnonate => (S)-Lactaldehyde. 2-Dehydro-3-deoxy-L-rhamnonate <=> (S)-Lactaldehyde + Pyruvate (R02261, EC 4.1.2.53). Catalysed by 2-keto-3-deoxy-L-rhamnonate aldolase: PODANSg2280.
ADP-mannose => D-Mannose 1-phosphate. ADP-mannose + H2O <=> AMP + D-Mannose 1-phosphate (R02677, EC 3.6.1.21). Catalysed by ADP-sugar diphosphatase: PODANSg4036.
D-Sorbitol <=> D-Fructose. D-Sorbitol + NAD+ <=> D-Fructose + NADH + H+ (R00875, EC 1.1.1.14). Catalysed by L-iditol 2-dehydrogenase: PODANSg3737, PODANSg076.
D-Allose 6-phosphate <=> D-Allulose 6-phosphate (R09030, EC 5.3.1.6). Catalysed by ribose 5-phosphate isomerase B: PODANSg7444.
L-Sorbose => D-Sorbitol. D-Sorbitol + NADP+ <=> L-Sorbose + NADPH + H+ (R07346, EC 1.1.1.289). Catalysed by sorbose reductase: PODANSg9038, PODANSg2618.
L-Rhamnose => L-Rhamnono-1,4-lactone. L-Rhamnose + NADP+ <=> L-Rhamnono-1,4-lactone + NADPH + H+ (R10788, EC 1.1.1.377, 1.1.1.378). Catalysed by L-rhamnose 1-dehydrogenase: PODANSg706.
L-Rhamnose => L-Rhamnono-1,4-lactone. L-Rhamnose + NAD+ <=> L-Rhamnono-1,4-lactone + NADH + H+ (R10995, EC 1.1.1.378). Catalysed by L-rhamnose 1-dehydrogenase: PODANSg706.
D-Mannitol 1-phosphate <=> D-Fructose 6-phosphate. D-Mannitol 1-phosphate + NAD+ <=> D-Fructose 6-phosphate + NADH + H+ (R00758, EC 1.1.1.17). Catalysed by mannitol-1-phosphate 5-dehydrogenase: PODANS72p234.

Modules complete in this genome:
GDP-Man biosynthesis, Man => GDP-Man (M01015)
GDP-Man biosynthesis, Fru-6P => GDP-Man (M01000)
